One carbon pool by folate - Deinococcus irradiatisoli
KEGG pathway dez00670
Organism: Deinococcus irradiatisoli (Prokaryotes > Bacteria > Deinococcota > Deinococcus)
The steps and any description are KEGG's general ones. This genome's genes are matched to them by orthology.
Class: Metabolism > Metabolism of cofactors and vitamins

[C1-unit interconversion, prokaryotes (module M00140, partly present)]
1. Tetrahydrofolate <=> 5,10-Methylenetetrahydrofolate. 5,10-Methylenetetrahydrofolate + Glycine + H2O <=> Tetrahydrofolate + L-Serine (R00945, EC 2.1.2.1). Catalysed by glycine hydroxymethyltransferase: glyA (DKM44_09005).
2. 5,10-Methylenetetrahydrofolate <=> 5,10-Methenyltetrahydrofolate. 5,10-Methylenetetrahydrofolate + NADP+ <=> 5,10-Methenyltetrahydrofolate + NADPH (R01220, EC 1.5.1.5). Catalysed by methylenetetrahydrofolate dehydrogenase (NADP+) / methenyltetrahydrofolate cyclohydrolase: DKM44_06420, DKM44_07665.
3. 5,10-Methenyltetrahydrofolate <=> 10-Formyltetrahydrofolate. 5,10-Methenyltetrahydrofolate + H2O <=> 10-Formyltetrahydrofolate + H+ (R01655, EC 3.5.4.9). Catalysed by methylenetetrahydrofolate dehydrogenase (NADP+) / methenyltetrahydrofolate cyclohydrolase: DKM44_06420, DKM44_07665.
4. 10-Formyltetrahydrofolate <=> Tetrahydrofolate. Reaction R00943. No gene is listed for this step.

[Further reactions]
L-Methionine => S-Adenosyl-L-methionine. Orthophosphate + Diphosphate + S-Adenosyl-L-methionine <=> ATP + L-Methionine + H2O (R00177, EC 2.5.1.6). Catalysed by S-adenosylmethionine synthetase: DKM44_09875.
5-Methyltetrahydrofolate <=> Tetrahydrofolate. 5-Methyltetrahydrofolate + L-Homocysteine <=> Tetrahydrofolate + L-Methionine (R00946, EC 2.1.1.13). Catalysed by 5-methyltetrahydrofolate--homocysteine methyltransferase: DKM44_04510.
5,10-Methylenetetrahydrofolate <=> Tetrahydrofolate. 5,10-Methylenetetrahydrofolate + dUMP + NADPH + H+ <=> Tetrahydrofolate + dTMP + NADP+ (R06613, EC 2.1.1.148). Catalysed by thymidylate synthase (FAD): thyX (DKM44_07110).
Folinic acid => 5,10-Methenyltetrahydrofolate. ATP + Folinic acid + H+ <=> ADP + Orthophosphate + 5,10-Methenyltetrahydrofolate (R02301, EC 6.3.3.2). Catalysed by 5-formyltetrahydrofolate cyclo-ligase: DKM44_13530.
5,10-Methenyltetrahydrofolate => Tetrahydrofolate. 5'-Phosphoribosylglycinamide + 5,10-Methenyltetrahydrofolate + H2O <=> 5'-Phosphoribosyl-N-formylglycinamide + Tetrahydrofolate (R04326, EC 2.1.2.2). Catalysed by phosphoribosylglycinamide formyltransferase 1: DKM44_07075.
10-Formyltetrahydrofolate => Tetrahydrofolate. 10-Formyltetrahydrofolate + H2O <=> Formate + Tetrahydrofolate (R00944, EC 3.5.1.10). Catalysed by formyltetrahydrofolate deformylase: purU (DKM44_09290).
10-Formyltetrahydrofolate <=> Tetrahydrofolate. 10-Formyltetrahydrofolate + 5'-Phosphoribosylglycinamide <=> Tetrahydrofolate + 5'-Phosphoribosyl-N-formylglycinamide (R04325, EC 2.1.2.2). Catalysed by phosphoribosylglycinamide formyltransferase 1: DKM44_07075.
10-Formyltetrahydrofolate <=> Tetrahydrofolate. 10-Formyltetrahydrofolate + 1-(5'-Phosphoribosyl)-5-amino-4-imidazolecarboxamide <=> Tetrahydrofolate + 1-(5'-Phosphoribosyl)-5-formamido-4-imidazolecarboxamide (R04560, EC 2.1.2.3). Catalysed by phosphoribosylaminoimidazolecarboxamide formyltransferase / IMP cyclohydrolase: purH (DKM44_07660).

[Other genes on the map]
gcvP (DKM44_12020): glycine dehydrogenase (aminomethyl-transferring) [K00281; EC 1.4.4.2]
lpdA (DKM44_03290): dihydrolipoyl dehydrogenase [K00382; EC 1.8.1.4]
lpdA (DKM44_05120): dihydrolipoyl dehydrogenase [K00382; EC 1.8.1.4]
gcvH (DKM44_12015): glycine cleavage system protein GcvH [K02437]
